NAD(+) biosynthesis in Listeria fleischmannii 1991

Class: Cofactor biosynthesis. Proteins placed by automatic annotation (unreviewed entries).

Sub-pathway: nicotinate D-ribonucleotide from nicotinate
Step 1 of 1: nicotinate phosphoribosyltransferase (EC 6.3.4.21). Genes: X560_0253 (A0A0J8JA24)
  5-phospho-alpha-D-ribose 1-diphosphate + nicotinate + ATP + H2O = nicotinate beta-D-ribonucleotide + ADP + phosphate + diphosphate [RHEA:36163]

Sub-pathway: deamido-NAD(+) from nicotinate D-ribonucleotide
Step 1 of 1: nicotinate-nucleotide adenylyltransferase (EC 2.7.7.18). Genes: nadD (X560_0636, A0A0J8GIF1)
  nicotinate beta-D-ribonucleotide + ATP + H(+) = deamido-NAD(+) + diphosphate [RHEA:22860]

Sub-pathway: NAD(+) from deamido-NAD(+) (ammonia route)
Step 1 of 1: NAD(+) synthase (EC 6.3.1.5). Genes: nadE (X560_0254, A0A0J8GES3)
  deamido-NAD(+) + NH4(+) + ATP = AMP + diphosphate + NAD(+) + H(+) [RHEA:21188]
